MapMan bin: Cellular respiration > tricarboxylic acid cycle > fumarase
Species: Lonicera japonica
Database: MapMan bin assignment (PLAZA 5.0)
Identifier: 2.3.7
Parent bin: Cellular respiration > tricarboxylic acid cycle

Genes assigned to this bin (2):
- Lj5A370G55
- Lj2C1199T14
